Organism: Glycine max
Source: MapMan bin assignment (MapMan store resource 533)

20S core particle (50):
glyma.05g116400, glyma.06g113600, glyma.09g078800, LOC100305513, LOC100306084, LOC100306148, LOC100306158, LOC100499664, LOC100499738, LOC100499756, LOC100499795, LOC100500240, LOC100500555, LOC100527027, LOC100527174, LOC100527499, LOC100527630, LOC100778498, LOC100779240, LOC100781622, LOC100783236, LOC100786457, LOC100789132, LOC100789182, LOC100790481,
LOC100790806, LOC100792921, LOC100793282, LOC100793551, LOC100795748, LOC100796147, LOC100797380, LOC100799108, LOC100799203, LOC100799566, LOC100799919, LOC100802854, LOC100803124, LOC100807110, LOC100808133, LOC100808731, LOC100810291, LOC100812348, LOC100814812, LOC100819051, LOC100819784, LOC100820387, LOC102662733, PAA1, PAE1

19S regulatory particle (63):
glyma.14g139600, glyma.17g180700, glyma.20g026100, LOC100499930, LOC100776168, LOC100776268, LOC100777078, LOC100777365, LOC100778174, LOC100779667, LOC100779787, LOC100780583, LOC100780845, LOC100783293, LOC100783650, LOC100785835, LOC100785863, LOC100787034, LOC100787312, LOC100787992, LOC100788475, LOC100788486, LOC100789022, LOC100790393, LOC100790425,
LOC100791370, LOC100791893, LOC100793480, LOC100793755, LOC100794489, LOC100795610, LOC100796188, LOC100796358, LOC100798637, LOC100798835, LOC100799779, LOC100799938, LOC100801382, LOC100801569, LOC100802442, LOC100802514, LOC100802610, LOC100803329, LOC100803720, LOC100803975, LOC100804455, LOC100807867, LOC100808239, LOC100810692, LOC100812783,
LOC100813116, LOC100814379, LOC100814594, LOC100815281, LOC100815353, LOC100817016, LOC100817206, LOC100817264, LOC100817941, LOC100819526, LOC100819819, LOC100820271, LOC100820353

Regulation (3):
- LOC100795917 (proteasome adapter and scaffold protein ECM29)
- LOC100811536 (probable proteasome inhibitor)
- LOC100814792 (probable proteasome inhibitor-like)

MapMan bin: Protein homeostasis > ubiquitin-proteasome system > 26S proteasome
Identifier: 19.2.5
Parent bin: Protein homeostasis > ubiquitin-proteasome system
Child terms with annotated genes: Protein homeostasis > ubiquitin-proteasome system > 26S proteasome > 20S core particle (50); Protein homeostasis > ubiquitin-proteasome system > 26S proteasome > 19S regulatory particle (63); Protein homeostasis > ubiquitin-proteasome system > 26S proteasome > regulation (3)
